L-phenylalanine biosynthesis in Lachnoclostridium phytofermentans ISDg

Class: Amino-acid biosynthesis. Proteins placed by automatic annotation (unreviewed entries).

Sub-pathway: phenylpyruvate from prephenate
Step 1 of 1: prephenate dehydratase (EC 4.2.1.51); chorismate mutase (EC 5.4.99.5). Genes: Cphy_1345 (A9KP60)
  prephenate + H(+) = 3-phenylpyruvate + CO2 + H2O [RHEA:21648]
  chorismate = prephenate [RHEA:13897]
